One subsystem of EMBL GEMs Nocardiopsis lucentensis DSM 44048, a genome-scale metabolic model of Nocardiopsis lucentensis DSM 44048: 5 reactions and 4 genes.
The model file names no subsystems; reactions are grouped by the subsystem or pathway that their identifiers have in BiGG, VMH, KEGG or MetaCyc, so a group may be only a fragment of its pathway.

reaction | equation | compartment | EC | gene rule | PMID
Acetyl CoA C acyltransferase  decanoyl CoA | Acetyl-CoA + Decanoyl CoA <=> 3-Oxododecanoyl-CoA + CoA | cytosol | 2.3.1.16 | WP_017597545.1 | -
Acetyl CoA C acyltransferase  dodecanoyl CoA | Acetyl-CoA + Dodecanoyl CoA n C120CoA <=> 3-Oxotetradecanoyl-CoA + CoA | cytosol | - | WP_017597545.1 | -
Acyl CoA dehydrogenase  2 methylbutnoyl CoA | O2 + 2 2-Methylbutanoyl-CoA => 2 H2O + 2 Trans-2-Methylbut-2-enoyl-CoA | cytosol | 1.3.99.2 | WP_017601780.1 or WP_017602368.1 | -
Acyl CoA dehydrogenase  decanoyl CoA | NAD+ + Decanoyl CoA <=> Trans-Dec-2-enoyl-CoA + H+ + NADH | cytosol | 1.1.1, 1.3.99.3 | WP_017601818.1 or WP_017602368.1 | -
Acyl CoA dehydrogenase  dodecanoyl CoA | NAD+ + Dodecanoyl CoA n C120CoA <=> H+ + NADH + Trans Dodec 2 enoyl CoA | cytosol | - | WP_017601818.1 or WP_017602368.1 | -

Subsystem: Lipids